Organism: Heterobasidion irregulare TC 32-1. Proteins placed by automatic annotation (unreviewed entries).

Sub-pathway: L-alpha-aminoadipate from 2-oxoglutarate
Step 1 of 5: homocitrate synthase (EC 2.3.3.14). Genes: HETIRDRAFT_316739 (W4KAP6)
  acetyl-CoA + 2-oxoglutarate + H2O = (2R)-homocitrate + CoA + H(+) [RHEA:12929]
Step 3 of 5: homoaconitate hydratase (EC 4.2.1.36). Genes: HETIRDRAFT_314980 (W4KAN5)
  (2R,3S)-homoisocitrate = cis-homoaconitate + H2O [RHEA:15485]

Sub-pathway: L-lysine from L-alpha-aminoadipate (fungal route)
Step 1 of 3: L-aminoadipate-semialdehyde dehydrogenase (EC 1.2.1.31); L-2-aminoadipate reductase (EC 1.2.1.95). Genes: lys2 (HETIRDRAFT_66316, W4JQK8)
  (S)-2-amino-6-oxohexanoate + NAD(+) + H2O = L-2-aminoadipate + NADH + 2 H(+) [RHEA:12308]
  (S)-2-amino-6-oxohexanoate + NADP(+) + H2O = L-2-aminoadipate + NADPH + 2 H(+) [RHEA:12304]
  (S)-2-amino-6-oxohexanoate + AMP + diphosphate + NADP(+) = L-2-aminoadipate + NADPH + ATP + H(+) [RHEA:46936]
Step 3 of 3: saccharopine dehydrogenase (NAD(+), L-lysine-forming) (EC 1.5.1.7). Genes: HETIRDRAFT_437937 (W4KQW9)
  L-saccharopine + NAD(+) + H2O = L-lysine + 2-oxoglutarate + NADH + H(+) [RHEA:12440]

Pathway: L-lysine biosynthesis via AAA pathway (amino-acid biosynthesis) in Heterobasidion irregulare TC 32-1.
